One subsystem of EMBL GEMs Roseivirga seohaensis SW 152, a genome-scale metabolic model of Roseivirga seohaensis SW 152: 16 reactions and 6 genes.
The model file names no subsystems; reactions are grouped by the subsystem or pathway that their identifiers have in BiGG, VMH, KEGG or MetaCyc, so a group may be only a fragment of its pathway.

- 4-Hydroxybenzaldehyde [extracellular space] <=> 4-Hydroxybenzaldehyde [periplasm]. 4-hydroxybenzaldehyde transport via diffusion (extracellular to periplasm), encoded by WP_053223124.1 or WP_053223197.1.
- 4-Hydroxybenzoate [extracellular space] <=> 4-Hydroxybenzoate [periplasm]. 4-Hydroxybenzoate transport (extracellular), encoded by WP_053223124.1 or WP_053223197.1.
- Arsenate [extracellular space] <=> Arsenate [periplasm]. Arsenate transporter (extracellular to periplasm), encoded by WP_053223124.1 or WP_053223197.1.
- Fe-enterobactin [extracellular space] + H+ [periplasm] => H+ [cytosol] + Fe-enterobactin [periplasm]. Fe-enterobactin transport via ton system (extracellular), no gene assigned.
- Guanine [extracellular space] <=> Guanine [periplasm]. Guanine transport via diffusion (extracellular to periplasm), encoded by WP_053223124.1 or WP_053223197.1.
- 4-Hydroxyphenylacetate [extracellular space] <=> 4-Hydroxyphenylacetate [periplasm]. 4-hydroxyphenylacetate transport via diffusion (extracellular to periplasm), encoded by WP_062300633.1.
- Isobutyrate [extracellular space] <=> Isobutyrate [periplasm]. Isobutyrate transport via diffusion (extracellular to periplasm), encoded by WP_053223124.1 or WP_053223197.1.
- KDO(2)-lipid IV(A) [periplasm] => KDO(2)-lipid IV(A) [extracellular space]. KDO(2)-lipid IV A transport via vector (periplasm to extracellular), no gene assigned.
- Oxalate [extracellular space] <=> Oxalate [periplasm]. Oxalate:Formate antiporter (extracellular to periplasm), encoded by WP_053223124.1 or WP_053223197.1.
- H+ [periplasm] + Salmochelin-S4-Fe-III [extracellular space] => H+ [cytosol] + Salmochelin-S4-Fe-III [periplasm]. Salmochelin S4 Fe III transport via ton system extracellular, no gene assigned.
- Toluene [extracellular space] <=> Toluene [periplasm]. Toluene  outer membrane porin transport, encoded by WP_053223124.1 or WP_053223197.1.
- Vanillin [extracellular space] <=> Vanillin [periplasm]. Vanillin transport via diffusion  extracellular to periplasm, no gene assigned.
- Novobiocin [extracellular space] <=> Novobiocin [periplasm]. Novobiocin transport via diffusion (extracellular to periplasm), spontaneous (no gene).
- H+ [periplasm] + Novobiocin [periplasm] => H+ [cytosol] + Novobiocin [extracellular space]. Novobiocin transport via TolC system, encoded by WP_062299427.1 and WP_062299429.1 and WP_062299430.1.
- Rifampin [extracellular space] <=> Rifampin [periplasm]. Rifampin transport via diffusion (extracellular to periplasm), spontaneous (no gene).
- H+ [periplasm] + Rifampin [periplasm] => H+ [cytosol] + Rifampin [extracellular space]. Rifampin transport via TolC system, encoded by WP_062299427.1 and WP_062299429.1 and WP_062299430.1.

Genes: WP_053223124.1, WP_053223197.1, WP_062300633.1, WP_062299427.1, WP_062299429.1, WP_062299430.1

Subsystem: Transport, Outer Membrane